# Thiamine metabolism - Streptococcus australis
KEGG pathway saup00730
Organism: Streptococcus australis (Prokaryotes > Bacteria > Bacilli > Streptococcus)
Projected from a reference pathway through KEGG orthologs, so not all of it need apply to this organism.
Class: Metabolism > Metabolism of cofactors and vitamins

## Reactions
- Adenylyl-[sulfur-carrier protein] => Thiocarboxy-[sulfur-carrier protein]. [Enzyme]-S-sulfanylcysteine + Adenylyl-[sulfur-carrier protein] + Reduced acceptor <=> AMP + Thiocarboxy-[sulfur-carrier protein] + [Enzyme]-cysteine + Acceptor (R07461, EC 2.8.1.4). Catalysed by tRNA uracil 4-sulfurtransferase: thiI (NCTC3168_01856).
- Thiamin monophosphate => Thiamine. Thiamin monophosphate + H2O <=> Thiamine + Orthophosphate (R02135, EC 3.1.3.100). Catalysed by ribosome biogenesis GTPase / thiamine phosphate phosphatase: rsgA (NCTC3168_00968).
- Thiamine => Thiamin diphosphate. ATP + Thiamine <=> AMP + Thiamin diphosphate (R00619, EC 2.7.6.2). Catalysed by thiamine pyrophosphokinase: thiN (NCTC3168_00970).
- Thiamin diphosphate => Thiamin monophosphate. Thiamin diphosphate + H2O <=> Thiamin monophosphate + Orthophosphate (R00615, EC 3.6.1.-). Catalysed by ribosome biogenesis GTPase / thiamine phosphate phosphatase: rsgA.
- Thiamin diphosphate => Thiamin triphosphate. Thiamin diphosphate + ADP <=> Thiamin triphosphate + AMP (R11319, EC 2.7.4.3). Catalysed by adenylate kinase: adk (NCTC3168_00621).
- [Enzyme]-cysteine + L-Cysteine => [Enzyme]-S-sulfanylcysteine. [Enzyme]-cysteine + L-Cysteine <=> [Enzyme]-S-sulfanylcysteine + L-Alanine (R07460, EC 2.8.1.7). Catalysed by cysteine desulfurase: iscS (NCTC3168_01752), iscS2 (NCTC3168_01857).
